# Photosynthesis > photophosphorylation > photosystem II > PS-II complex

Organism: Coffea canephora
Source: MapMan bin assignment (PLAZA 5.0)

Photosynthesis > photophosphorylation > photosystem II > PS-II complex > reaction center complex (1):
- Cc02_g24890

Photosynthesis > photophosphorylation > photosystem II > PS-II complex > component PsbTn (1):
- Cc06_g23280

Photosynthesis > photophosphorylation > photosystem II > PS-II complex > component PsbW (1):
Cc01_g18800

Photosynthesis > photophosphorylation > photosystem II > PS-II complex > component PsbX (2):
Cc06_g11950 Cc08_g01300

Photosynthesis > photophosphorylation > photosystem II > PS-II complex > component PsbY (1):
- Cc11_g16230

Photosynthesis > photophosphorylation > photosystem II > PS-II complex > oxygen-evolving center (OEC) extrinsic components (3):
Cc05_g00840, Cc02_g11770, Cc07_g05350

Photosynthesis > photophosphorylation > photosystem II > PS-II complex > component PsbM (1):
- Cc00_g23690

Photosynthesis > photophosphorylation > photosystem II > PS-II complex > component PsbR (1):
Cc05_g15930

Identifier: 1.1.1.2
Parent bin: Photosynthesis > photophosphorylation > photosystem II
Child terms with annotated genes: Photosynthesis > photophosphorylation > photosystem II > PS-II complex > reaction center complex (1); Photosynthesis > photophosphorylation > photosystem II > PS-II complex > component PsbTn (1); Photosynthesis > photophosphorylation > photosystem II > PS-II complex > component PsbW (1); Photosynthesis > photophosphorylation > photosystem II > PS-II complex > component PsbX (2); Photosynthesis > photophosphorylation > photosystem II > PS-II complex > component PsbY (1); Photosynthesis > photophosphorylation > photosystem II > PS-II complex > oxygen-evolving center (OEC) extrinsic components (3); Photosynthesis > photophosphorylation > photosystem II > PS-II complex > component PsbM (1); Photosynthesis > photophosphorylation > photosystem II > PS-II complex > component PsbR (1)
